Organism: Colletotrichum tanaceti. Proteins placed by automatic annotation (unreviewed entries).

Sub-pathway: isopentenyl diphosphate from (R)-mevalonate
Step 1 of 3: mevalonate kinase (EC 2.7.1.36). Genes: ERG12 (CTA1_671, A0A4U6XHR0)
  (R)-mevalonate + ATP = (R)-5-phosphomevalonate + ADP + H(+) [RHEA:17065]
Step 2 of 3: phosphomevalonate kinase (EC 2.7.4.2). Genes: ERG8 (CTA1_2216, A0A4U6XNH7)
  (R)-5-phosphomevalonate + ATP = (R)-5-diphosphomevalonate + ADP [RHEA:16341]

Not placed at a step:
Other members. Genes: apt (CTA1_4443, A0A4U6XG36)

Pathway: isopentenyl diphosphate biosynthesis via mevalonate pathway (isoprenoid biosynthesis) in Colletotrichum tanaceti.
